Riboflavin/FAD biosynthesis in Pseudoclostridium thermosuccinogenes DSM 5807

Genome GCF_002896855.1 (Clostridia); 1 of 12 orthologous groups present.

- RibF1, FAD synthase (COG0196; EC 2.7.7.2): CDO33_RS06025 (WP_103080230.1, 311 aa)
Not found in this genome: ribA (COG0807), gch3 (COG2429), ArfB (COG1402), RibD1 (COG0117), RibD2 (COG1985), RibB (COG0108), RibE (COG0054), RibC (COG0307), RibCA (COG1731), RifK (COG1339), RibL (COG0615)
